Glycerophospholipid metabolism - Gallus gallus (chicken)
KEGG pathway gga00564
Organism: Gallus gallus (chicken) (Eukaryotes > Animals > Birds > Galliformes)
Projected from a reference pathway through KEGG orthologs, so not all of it need apply to this organism.
Class: Metabolism > Lipid metabolism

Reactions:
CDP-choline => Phosphatidylcholine. CDP-choline + 1,2-Diacyl-sn-glycerol <=> CMP + Phosphatidylcholine (R01321, EC 2.7.8.2). Catalysed by diacylglycerol cholinephosphotransferase: CHPT1 (418098); choline/ethanolamine phosphotransferase: CEPT1 (421152).
CDP-ethanolamine => Phosphatidylethanolamine. CDP-ethanolamine + 1,2-Diacyl-sn-glycerol <=> CMP + Phosphatidylethanolamine (R02057, EC 2.7.8.1). Catalysed by choline/ethanolamine phosphotransferase: CEPT1.
Phosphatidate => 1,2-Diacyl-sn-glycerol. Phosphatidate + H2O <=> 1,2-Diacyl-sn-glycerol + Orthophosphate (R02239, EC 3.1.3.4). Catalysed by phospholipid phosphatase: PLPP3 (424666), PLPP1 (427138), PLPP2 (100858471); phosphatidate phosphatase LPIN: LPIN1 (421945), LPIN2 (421059); diacylglycerol diphosphate phosphatase / phosphatidate phosphatase: PLPP5 (770752), PLPP4 (428987).
1,2-Diacyl-sn-glycerol => Phosphatidate. ATP + 1,2-Diacyl-sn-glycerol <=> ADP + Phosphatidate (R02240, EC 2.7.1.107). Catalysed by diacylglycerol kinase (ATP): DGKQ (427381), DGKB (772367), DGKE (770911), DGKH (769506), DGKZ (423197), DGKI (418124), DGKK (422129), DGKG (424839), DGKD (424747), DGKA (101748037).
sn-Glycerol 3-phosphate <=> Glycerone phosphate. sn-Glycerol 3-phosphate + NAD+ <=> Glycerone phosphate + NADH + H+ (R00842, EC 1.1.1.8). Catalysed by glycerol-3-phosphate dehydrogenase (NAD+): GPD1L (420664), GPD1L2 (424263).
Glycerone phosphate => Acylglycerone phosphate. Acyl-CoA + Glycerone phosphate <=> CoA + Acylglycerone phosphate (R01013, EC 2.3.1.42). Catalysed by glyceronephosphate O-acyltransferase: GNPAT (421548).
1-Acyl-sn-glycerol 3-phosphate => Phosphatidate. Phosphatidate + CoA <=> 1-Acyl-sn-glycerol 3-phosphate + Acyl-CoA (R02241, EC 2.3.1.51). Catalysed by lysophosphatidate acyltransferase: AGPAT1 (770506), PRR29 (419941), AGPAT2 (772114); lysocardiolipin and lysophospholipid acyltransferase: LCLAT1 (421303); lysophospholipid acyltransferase 1/2: MBOAT1 (420826), MBOAT2 (421925); lysophosphatidic acid acyltransferase / lysophosphatidylinositol acyltransferase: AGPAT3 (418550), AGPAT4 (421578); lysophosphatidiate acyltransferase: AGPAT5 (421898).
sn-Glycerol 3-phosphate <=> Glycerone phosphate. sn-Glycerol 3-phosphate + FAD <=> Glycerone phosphate + FADH2 (R00848, EC 1.1.5.3). Catalysed by glycerol-3-phosphate dehydrogenase: GPD2 (424321).
sn-Glycerol 3-phosphate => 1-Acyl-sn-glycerol 3-phosphate. sn-Glycerol 3-phosphate + Acyl-CoA <=> 1-Acyl-sn-glycerol 3-phosphate + CoA (R00851, EC 2.3.1.15). Catalysed by glycerol-3-phosphate O-acyltransferase 1/2: GPAM (423895), GPAT2 (426550); glycerol-3-phosphate O-acyltransferase 3/4: GPAT4 (426788), GPAT3 (422610), AGPAT5L (422609).
CDP-glycerol => sn-Glycerol 3-phosphate. CDP-glycerol + H2O <=> CMP + sn-Glycerol 3-phosphate (R00855, EC 3.6.1.16). Catalysed by manganese-dependent ADP-ribose/CDP-alcohol diphosphatase: ADPRM (768578).
Phosphatidylethanolamine => Ethanolamine phosphate + 1,2-Diacyl-sn-glycerol. Phosphatidylethanolamine + H2O <=> 1,2-Diacyl-sn-glycerol + Ethanolamine phosphate (R02052, EC 3.1.4.62). Catalysed by ceramide phosphoethanolamine synthase / phosphatidylethanolamine phospholipase C: SAMD8 (428946).
1-Acyl-sn-glycero-3-phosphoethanolamine => Phosphatidylethanolamine. Phosphatidylethanolamine + CoA <=> 1-Acyl-sn-glycero-3-phosphoethanolamine + Acyl-CoA (R04480, EC 2.3.1.23). Catalysed by lysophospholipid acyltransferase 1/2: MBOAT1, MBOAT2.
Monolysocardiolipin => Cardiolipin. Acyl-CoA + Monolysocardiolipin <=> CoA + Cardiolipin (R09037, EC 2.3.1.-). Catalysed by lysocardiolipin and lysophospholipid acyltransferase: LCLAT1.
1-Acylglycerophosphoinositol => 1-Phosphatidyl-D-myo-inositol. Acyl-CoA + 1-Acylglycerophosphoinositol <=> CoA + 1-Phosphatidyl-D-myo-inositol (R09034, EC 2.3.1.-). Catalysed by lysocardiolipin and lysophospholipid acyltransferase: LCLAT1; lysophosphatidic acid acyltransferase / lysophosphatidylinositol acyltransferase: AGPAT3, AGPAT4.
1-Acyl-sn-glycero-3-phosphoserine => Phosphatidylserine. Acyl-CoA + 1-Acyl-sn-glycero-3-phosphoserine <=> CoA + Phosphatidylserine (R09035, EC 2.3.1.-). Catalysed by lysophospholipid acyltransferase 1/2: MBOAT1, MBOAT2.
1-Acyl-sn-glycero-3-phosphoglycerol => Phosphatidylglycerol. Acyl-CoA + 1-Acyl-sn-glycero-3-phosphoglycerol <=> CoA + Phosphatidylglycerol (R09036, EC 2.3.1.-). Catalysed by lysocardiolipin and lysophospholipid acyltransferase: LCLAT1.

Modules complete in this genome:
Phosphatidylcholine (PC) biosynthesis, choline => PC (M00090)
Phosphatidylcholine (PC) biosynthesis, PE => PC (M00091)
Phosphatidylethanolamine (PE) biosynthesis, ethanolamine => PE (M00092)
